Organism: Naumovozyma castellii. Proteins placed by automatic annotation (unreviewed entries).

Sub-pathway: isopentenyl diphosphate from (R)-mevalonate
Step 1 of 3: mevalonate kinase (EC 2.7.1.36). Genes: NCAS0C01100 (NCAS_0C01100, G0VC91)
  (R)-mevalonate + ATP = (R)-5-phosphomevalonate + ADP + H(+) [RHEA:17065]
Step 2 of 3: phosphomevalonate kinase (EC 2.7.4.2). Genes: NCAS0C01000 (NCAS_0C01000, G0VC81)
  (R)-5-phosphomevalonate + ATP = (R)-5-diphosphomevalonate + ADP [RHEA:16341]
Step 3 of 3: diphosphomevalonate decarboxylase (EC 4.1.1.33). Genes: NCAS0A05510 (NCAS_0A05510, G0V6L3)
  (R)-5-diphosphomevalonate + ATP = isopentenyl diphosphate + ADP + CO2 + phosphate [RHEA:23732]

Pathway: isopentenyl diphosphate biosynthesis via mevalonate pathway (isoprenoid biosynthesis) in Naumovozyma castellii.
